EMBL GEMs Sporosarcina ureae P17a: genome-scale metabolic model of Sporosarcina ureae P17a
Built automatically with CarveMe from the RefSeq genome (Machado et al. 2018, PMID 30192979).

The model has 1427 reactions, 1003 metabolites and 754 genes. Metabolites by compartment: cytosol 708, extracellular space 163, periplasm 132.
The model file names no subsystems; reactions are grouped by the subsystem or pathway that their identifiers have in BiGG, VMH, KEGG or MetaCyc, so a group may be only a fragment of its pathway.

Subsystems (reactions, genes):
- Exchange and demand reactions: 164, 0
- Cofactor and Prosthetic Group Biosynthesis: 99, 89
- Nucleotide Salvage Pathway: 89, 56
- Alternate Carbon Metabolism: 84, 63
- Glycerophospholipid metabolism: 84, 12
- Transport, Inner Membrane: 79, 40
- Transport: 79, 91
- Cell Envelope Biosynthesis: 63, 29
- Transport, Outer Membrane Porin: 58, 2
- Transport, extracellular: 44, 37
- Membrane Lipid Metabolism: 43, 24
- Arginine and proline metabolism: 30, 26
- Murein Recycling: 24, 11
- Methionine Metabolism: 24, 16
- Inorganic Ion Transport and Metabolism: 21, 15
- Reactions with no subsystem: 20, 15
- Amino acids and related molecules: 20, 17
- Valine, leucine, and isoleucine metabolism: 19, 17
- Purine and Pyrimidine Biosynthesis: 19, 21
- Tyrosine, Tryptophan, and Phenylalanine Metabolism: 18, 19
- Transport, Outer Membrane: 17, 1
- Glycolysis / Gluconeogenesis: 15, 17
- Citric Acid Cycle: 14, 17
- Nucleotides and nucleic acids: 13, 8
- Cysteine Metabolism: 13, 17
- Threonine and Lysine Metabolism: 13, 15
- Oxidative Phosphorylation: 13, 18
- Murein Biosynthesis: 12, 5
- Pyruvate metabolism: 11, 8
- Folate Metabolism: 10, 9
- Histidine metabolism: 10, 11
- Glycine and Serine Metabolism: 9, 10
- Carbohydrates and related molecules: 8, 7
- 4 hydroxyphenylacetate catabolism: 7, 4
- Valine, leucine and isoleucine degradation: 7, 8
- Aromatic Compounds Degradation, B Ketoadipate pathway: 6, 3
- Lipids: 6, 7
- Anaplerotic Reactions: 6, 7
- Coenzymes and prosthetic groups: 5, 5
- Alanine and Aspartate Metabolism: 5, 5
- NAD Metabolism: 5, 3
- Pentose phosphate pathway: 5, 4
- Nucleotide Metabolism: 4, 4
- TCA cycle: 4, 6
- Amino Acid Metabolism: 4, 5
- Methylglyoxal Metabolism: 4, 6
- Pyrimidine metabolism: 4, 3
- Phosphate and sulfur: 4, 2
- Glyoxylate and dicarboxylate metabolism: 4, 5
- Nitrogen metabolism: 4, 2
- Glycolysis: 3, 1
- Fatty Acid Degradation: 3, 7
- Nucleotides: 3, 3
- Glycerolipid metabolism: 3, 4
- Sulfur metabolism: 3, 2
- Glycine, serine and threonine metabolism: 3, 3
- Butanoate metabolism: 3, 2
- Membrane bioenergetics: 3, 5
- Purine metabolism: 3, 3
- Folate biosynthesis: 3, 2
- Fatty acid activation: 3, 2
- Glutamate metabolism: 3, 3
- Glyoxylate Metabolism: 3, 2
- PHAs Metabolism: 2, 1
- Tyrosine metabolism: 2, 1
- Vitamins and Cofactor Biosynthesis: 2, 2
- Propanoate metabolism: 2, 4
- Alternate Carbon and Nitrogen source, Amines and Polyamines Metabolism: 2, 2
- Aromatic Compound degradation: 2, 1
- Other Amino Acid Metabolism: 2, 3
- Riboflavin metabolism: 2, 2
- Fatty Acid Metabolism: 2, 0
- Energy Metabolism: 2, 0
- Photosynthesis: 2, 1
- Putative Transporters: 2, 2
- Glutathione metabolism: 2, 1
- Biomass and maintenance functions: 2, 3
- Glycogen and sucrose metabolism: 2, 1
- Ubiquinone and other terpenoid-quinone biosynthesis: 1, 1
- Benzoate degradation: 1, 1
- Urea cycle and metabolism of amino groups: 1, 1
- Alternate Carbon, Butanediol Metabolism: 1, 3
- Purine metabolism (De novo): 1, 2
- Stickland Reaction: 1, 1
- Redox Metabolism: 1, 1
- beta-Alanine metabolism: 1, 0
- ATP-driven transport: 1, 3
- Fatty acid synthesis: 1, 0
- Fructose and mannose metabolism: 1, 1
- Methane metabolism: 1, 3
- Respiratory chain: 1, 0
- Galactose metabolism: 1, 0
- One carbon pool by folate: 1, 1
- Calvin cycle/Pentose phosphate pathway: 1, 1
- Terpenoid backbone biosynthesis: 1, 1
- Channel-type facilitator: 1, 6
- Anaplerotic Pathway: 1, 0
- Inositol phosphate metabolism: 1, 0
- 1 2 Propanediol Catabolism: 1, 1
- Inositol Metabolism: 1, 1
- Nicotinate and nicotinamide metabolism: 1, 1
- Nitrite metabolism: 1, 1
- Central Metabolism: 1, 4
- Raffinose Metabolism: 1, 1
- Alanine, aspartate and glutamate metabolism: 1, 1
- Oxidoreduction of electron transfer metabolites: 1, 1
- SUCC transport: 1, 1
- Cofactor and Prosthetic Group Metabolism: 1, 6
- Glycine, serine, alanine, and threonine metabolism: 1, 1
- Thiamine metabolism: 1, 1
- Tryptophan metabolism: 1, 1
- Aminosugar metabolism: 1, 1
- UREA CYCLE: 1, 7

Biomass reaction Biomass reaction: 0.000215957 10-Formyltetrahydrofolate + 0.497466 L-Alanine + 0.000215957 S-Adenosyl-L-methionine + 0.286451 L-Arginine + 0.233442 L-Asparagine + 0.233442 L-Aspartate + 52.4155 ATP + 0.00504062 Calcium + 0.00504062 Chloride + 0.000557809 Coenzyme A + 9.68419e-05 Co2+ + 0.129292 CTP + 0.000686609 Cu2+ + 0.0886878 L-Cysteine + 0.0253397 DATP + 0.0261638 DCTP + 0.0261638 DGTP + 0.0253397 DTTP + 0.000215957 Flavin adenine dinucleotide oxidized + 0.00650293 Fe2+ + 0.00756142 Fe3+ + 0.254849 L-Glutamine + 0.254849 L-Glutamate + 0.59329 Glycine + 0.208303 GTP + 47.0666 H2O + 0.0917461 L-Histidine + 0.281354 L-Isoleucine + 0.189029 Potassium + 0.436303 L-Leucine + 0.332324 L-Lysine + 0.148832 L-Methionine + 0.00840103 Magnesium + 0.000215957 5,10-Methylenetetrahydrofolate + 0.000669178 Mn2+ + 9.68419e-05 Menaquinol 8 + 0.00177318 Nicotinamide adenine dinucleotide + 0.000432883 Nicotinamide adenine dinucleotide phosphate + 0.179414 L-Phenylalanine + 0.214074 L-Proline + 0.000215957 Pyridoxal 5'-phosphate + 0.000215957 Riboflavin + 0.208977 L-Serine + 0.004201 Sulfate + 0.000215957 5,6,7,8-Tetrahydrofolate + 0.000215957 Thiamine diphosphate + 0.245675 L-Threonine + 0.0550478 L-Tryptophan + 0.133541 L-Tyrosine + 0.0968419 Undecaprenyl-diphospho-N-acetylmuramoyl-(N-acetylglucosamine)-L-ala-D-glu-meso-2,6-diaminopimeloyl-D-ala-D-ala + 0.139553 UTP + 0.409798 L-Valine + 0.000330231 Zinc => 52.2462 ADP + 52.2462 H+ + 52.242 Phosphate + 0.749462 Diphosphate